Organism: Pteruthius melanotis. Proteins placed by automatic annotation (unreviewed entries).

Sub-pathway: sn-glycerol 3-phosphate from glycerol
Step 1 of 1: glycerol kinase (EC 2.7.1.30). Genes: Gk_2 (PTEMEL_R14926, A0A852NK69)
  glycerol + ATP = sn-glycerol 3-phosphate + ADP + H(+) [RHEA:21644]

Not placed at a step:
Other members. Genes: Gk_0 (PTEMEL_R04340, A0A852MKT2), Gk_1 (PTEMEL_R14576, A0A852N7S6)

Pathway: glycerol degradation via glycerol kinase pathway (polyol metabolism) in Pteruthius melanotis.
